Glycerol degradation via glycerol kinase pathway in Postia placenta MAD-698-R-SB12

Class: Polyol metabolism. Proteins placed by automatic annotation (unreviewed entries).

Other members. Genes: POSPLADRAFT_1137221 (A0A1X6N5A1)
